A KEGG organism pathway
Organism: Cellvibrio sp. PSBB006 (Prokaryotes > Bacteria > other Gammaproteobacteria > Cellvibrio)
Projected from a reference pathway through KEGG orthologs, so not all of it need apply to this organism.

Interactions and regulation (reference wiring, genes placed by orthology)
Key: -> activation, -| inhibition, => induced expression, =| repressed expression, --- binding, -+- dissociation, ..> indirect effect, -/- lost interaction, ... state change.
CBR65_08385 [crp]/CBR65_13375 [crp]/CBR65_19870 [crp] => CBR65_13235 [zur]

Genes
CBR65_16665: RNA chaperone Hfq [K03666]
CBR65_19850: anthranilate synthase component I [K01657; EC 4.1.3.27]
CBR65_19855: anthranilate/aminodeoxychorismate synthase component II [K01658; EC 4.1.3.27]
CBR65_01590: 3-deoxy-7-phosphoheptulonate synthase [K01626; EC 2.5.1.54]
CBR65_03140: DNA-binding response regulator [K07667]
CBR65_06895: hypothetical protein [K13075; EC 3.1.1.81]
CBR65_05030: hypothetical protein [K01728; EC 4.2.2.2]
CBR65_13460: hypothetical protein [K01728; EC 4.2.2.2]
CBR65_13645: hypothetical protein [K01728; EC 4.2.2.2]
CBR65_13650: hypothetical protein [K01728; EC 4.2.2.2]
CBR65_06810: long-chain fatty acid--CoA ligase [K01897; EC 6.2.1.3]
CBR65_09750: hypothetical protein [K01897; EC 6.2.1.3]
CBR65_08385: acetolactate synthase [K10914]
CBR65_13375: cyclic nucleotide-binding protein [K10914]
CBR65_19870: transcriptional regulator Crp [K10914]
CBR65_13235: Fur family transcriptional regulator [K09823]
CBR65_04135: mannan endo-1,4-beta-mannosidase [K01218; EC 3.2.1.78]
CBR65_07200: mannan endo-1,4-beta-mannosidase [K01218; EC 3.2.1.78]
CBR65_07645: beta-mannosidase [K01218; EC 3.2.1.78]
CBR65_11805: glycosyl transferase family 1 [K01218; EC 3.2.1.78]
CBR65_16540: hypothetical protein [K01218; EC 3.2.1.78]
CBR65_20465: beta-mannosidase [K01218; EC 3.2.1.78]
CBR65_18660: GTP cyclohydrolase II [K01497; EC 3.5.4.25]
CBR65_18620: riboflavin biosynthesis protein RibD [K11752; EC 3.5.4.26, 1.1.1.193]
CBR65_06055: hypothetical protein [K18139]
CBR65_06170: transporter [K18139]
CBR65_02860: peptide ABC transporter substrate-binding protein [K15580]
CBR65_02865: ABC transporter [K15581]
CBR65_02870: peptide ABC transporter permease [K15582]
CBR65_02875: ABC transporter ATP-binding protein [K10823]
CBR65_13870: membrane protein insertase YidC [K03217]
CBR65_19550: peptidase [K14645; EC 3.4.21.-]
CBR65_03915: protein translocase subunit SecDF [K12257]
CBR65_09165: preprotein translocase subunit SecE [K03073]
CBR65_08915: preprotein translocase subunit SecG [K03075]
CBR65_09000: preprotein translocase subunit SecY [K03076]
CBR65_02025: preprotein translocase subunit YajC [K03210]
CBR65_08215: preprotein translocase subunit SecA [K03070; EC 7.4.2.8]
CBR65_14955: signal recognition particle-docking protein FtsY [K03110]
CBR65_15485: protein-export chaperone SecB [K03071]
CBR65_02160: signal recognition particle protein [K03106; EC 3.6.5.4]

Name of this pathway: Quorum sensing - Cellvibrio sp. PSBB006
KEGG pathway cell02024
Class: Cellular Processes > Cellular community - prokaryotes
